IMP biosynthesis via salvage pathway in Vibrio genomosp. F6 str. FF-238

Class: Purine metabolism. Proteins placed by automatic annotation (unreviewed entries).

Sub-pathway: IMP from hypoxanthine
Step 1 of 1: hypoxanthine phosphoribosyltransferase (EC 2.4.2.8). Genes: A130_16645 (A0A1E5CZ84)
  IMP + diphosphate = hypoxanthine + 5-phospho-alpha-D-ribose 1-diphosphate [RHEA:17973]
  GMP + diphosphate = guanine + 5-phospho-alpha-D-ribose 1-diphosphate [RHEA:25424]

Sub-pathway: IMP from inosine
Step 1 of 1: inosine kinase (EC 2.7.1.73). Genes: gsk (A130_03585, A0A1E5D3D6), gsk (A130_11725, A0A1E5D6U4)
  guanosine + ATP = GMP + ADP + H(+) [RHEA:27710]
  inosine + ATP = IMP + ADP + H(+) [RHEA:21140]
